# RNA degradation - Phalacrocorax aristotelis (European shag)
KEGG pathway parx03018
Organism: Phalacrocorax aristotelis (European shag) (Eukaryotes > Animals > Birds > other Neoaves)
Genes are placed on KEGG's reference pathway by orthology. The organism may not use every step.
Only part of this genome's gene assignments is listed here.
Class: Genetic Information Processing > Folding, sorting and degradation

[Interactions and regulation (reference wiring, genes placed by orthology)]
- PABPC1/PABPC1L/PABPC4 activates CNOT7/CNOT8.

[Genes]
- PFKM (142048687): 6-phosphofructokinase 1 [K00850; EC 2.7.1.11]
- PFKP (142052410): 6-phosphofructokinase 1 [K00850; EC 2.7.1.11]
- PFKL (142060026): 6-phosphofructokinase 1 [K00850; EC 2.7.1.11]
- PNPT1 (142054921): polyribonucleotide nucleotidyltransferase [K00962; EC 2.7.7.8]
- PNLDC1 (142054871): poly(A)-specific ribonuclease [K01148; EC 3.1.13.4]
- PARN (142062616): poly(A)-specific ribonuclease [K01148; EC 3.1.13.4]
- EXOSC9 (142056032): exosome complex component RRP45 [K03678]
- HSPA9 (142061331): molecular chaperone DnaK [K04043]
- HSPD1 (142057577): chaperonin GroEL [K04077; EC 5.6.1.7]
- EXOSC1 (142063786): exosome complex component CSL4 [K07573]
- EXOSC4 (142053845): exosome complex component RRP41 [K11600]
- CNOT7 (142056497): CCR4-NOT transcription complex subunit 7/8 [K12581]
- CNOT8 (142061493): CCR4-NOT transcription complex subunit 7/8 [K12581]
- DCPS (142067488): m7GpppX diphosphatase [K12584; EC 3.6.1.59]
- DIS3 (142054952): exosome complex exonuclease DIS3/RRP44 [K12585; EC 3.1.13.-]
- EXOSC8 (142053676): exosome complex component RRP43 [K12586]
- EXOSC6 (142061168): exosome complex component MTR3 [K12587]
- EXOSC10 (142066652): exosome complex exonuclease RRP6 [K12591; EC 3.1.13.-]
- MPHOSPH6 (142060919): M-phase phosphoprotein 6, animal type [K12593]
- MTREX (142050408): ATP-dependent RNA helicase DOB1 [K12598; EC 5.6.2.6]
- SKIC3 (142050084): superkiller protein 3 [K12600]
- SKIC8 (142060210): WD repeat-containing protein 61 [K12602]
- CNOT6L (142055952): CCR4-NOT transcription complex subunit 6 [K12603; EC 3.1.13.4]
- CNOT6 (142061556): CCR4-NOT transcription complex subunit 6 [K12603; EC 3.1.13.4]
- CNOT1 (142061154): CCR4-NOT transcription complex subunit 1 [K12604]
- CNOT2 (142051595): CCR4-NOT transcription complex subunit 2 [K12605]
- CNOT9 (142057341): CCR4-NOT transcription complex subunit 9 [K12606]
- DCP1B (142067243): mRNA-decapping enzyme 1B [K12611; EC 3.-.-.-]
- DDX6 (142067654): ATP-dependent RNA helicase DDX6/DHH1 [K12614; EC 5.6.2.7]
- PATL1 (142058035): DNA topoisomerase 2-associated protein PAT1 [K12617]
- XRN1 (142059777): 5'-3' exoribonuclease 1 [K12618; EC 3.1.13.-]
- XRN2 (142055579): 5'-3' exoribonuclease 2 [K12619; EC 3.1.13.-]
- LSM1 (142048135): U6 snRNA-associated Sm-like protein LSm1 [K12620]
- LSM3 (142058579): U6 snRNA-associated Sm-like protein LSm3 [K12622]
- LSM4 (142049579): U6 snRNA-associated Sm-like protein LSm4 [K12623]
- LSM5 (142052872): U6 snRNA-associated Sm-like protein LSm5 [K12624]
- LSM6 (142056140): U6 snRNA-associated Sm-like protein LSm6 [K12625]
- LSM7 (142049779): U6 snRNA-associated Sm-like protein LSm7 [K12626]
- LSM8 (142051726): U6 snRNA-associated Sm-like protein LSm8 [K12627]
- PABPC1 (142053622): polyadenylate-binding protein [K13126]
- PABPC1L (142064311): polyadenylate-binding protein [K13126]
- PABPC4 (142066713): polyadenylate-binding protein [K13126]
